L-lysine biosynthesis via DAP pathway in Phytophthora kernoviae

Class: Amino-acid biosynthesis. Proteins placed by automatic annotation (unreviewed entries).

Sub-pathway: (S)-tetrahydrodipicolinate from L-aspartate
Step 1 of 4: aspartate kinase (EC 2.7.2.4). Genes: BBO99_00006781 (A0A3R7KS15)
  L-aspartate + ATP = 4-phospho-L-aspartate + ADP [RHEA:23776]
Step 2 of 4: aspartate-semialdehyde dehydrogenase (EC 1.2.1.11). Genes: BBO99_00007567 (A0A3R7G5E4)
  L-aspartate 4-semialdehyde + phosphate + NADP(+) = 4-phospho-L-aspartate + NADPH + H(+) [RHEA:24284]
Step 3 of 4: 4-hydroxy-tetrahydrodipicolinate synthase (EC 4.3.3.7). Genes: BBO99_00004984 (A0A3F2RSS7), BBO99_00004186 (A0A421FED5)
  L-aspartate 4-semialdehyde + pyruvate = (2S,4S)-4-hydroxy-2,3,4,5-tetrahydrodipicolinate + H2O + H(+) [RHEA:34171]
